Organism: Oryza sativa ssp. indica
Source: MapMan bin assignment (PLAZA 5.0)

Genes assigned to this bin (2):
- OsR498G1221052800.01
- OsR498G1221052400.01

MapMan bin: Multi-process regulation > phosphatidylinositol and inositol phosphate system > degradation > inositol-polyphosphate 1-phosphatase (SAL)
Identifier: 27.5.2.3
Parent bin: Multi-process regulation > phosphatidylinositol and inositol phosphate system > degradation
